One subsystem of EMBL GEMs Porphyrobacter donghaensis CCH1 A1, a genome-scale metabolic model of Porphyrobacter donghaensis CCH1 A1: 4 reactions and 5 genes.
The model file names no subsystems; reactions are grouped by the subsystem or pathway that their identifiers have in BiGG, VMH, KEGG or MetaCyc, so a group may be only a fragment of its pathway.

reaction | equation | compartment | EC | gene rule | PMID
Fatty acid  CoA ligase  hexadecanoate | ATP + Coenzyme A + Hexadecanoate (n-C16:0) -> AMP + Palmitoyl-CoA (n-C16:0CoA) + Diphosphate | cytosol | 6.2.1.3 | WP_073973174.1 or WP_073975725.1 or WP_073977135.1 or WP_073977205.1 or WP_073977399.1 | -
Fatty acid  CoA ligase  hexadecenoate | ATP + Coenzyme A + Hexadecenoate (n-C16:1) -> AMP + Hexadecenoyl-CoA (n-C16:1CoA) + Diphosphate | cytosol | - | WP_073973174.1 or WP_073977135.1 or WP_073977399.1 | -
Fatty acid  CoA ligase  octadecenoate | ATP + Coenzyme A + Octadecenoate (n-C18:1) -> AMP + Octadecenoyl-CoA (n-C18:1CoA) + Diphosphate | cytosol | - | WP_073973174.1 or WP_073977135.1 or WP_073977399.1 | -
Fatty-acid--CoA ligase (octanoate) | ATP + Coenzyme A + Octanoate (n-C8:0) -> AMP + Octanoyl-CoA (n-C8:0CoA) + Diphosphate | cytosol | 6.2.1.3 | WP_073975725.1 | -

Subsystem: Fatty acid activation